Peptidoglycan biosynthesis in Blastochloris viridis

Class: Cell wall biogenesis. Proteins placed by automatic annotation (unreviewed entries).

Member: D-alanine--D-alanine ligase (EC 6.3.2.4). Genes: ddlA (BVIRIDIS_29750, A0A0H5B916)
  2 D-alanine + ATP = D-alanyl-D-alanine + ADP + phosphate + H(+) [RHEA:11224]
Member: UDP-N-acetylmuramate dehydrogenase (EC 1.3.1.98). Genes: murB (BVIRIDIS_31750, A0A0H5BBP3)
  UDP-N-acetyl-alpha-D-muramate + NADP(+) = UDP-N-acetyl-3-O-(1-carboxyvinyl)-alpha-D-glucosamine + NADPH + H(+) [RHEA:12248]
Member: glutamate racemase (EC 5.1.1.3). Genes: murI_1 (BVIRIDIS_04630, A0A0H5BA36)
  L-glutamate = D-glutamate [RHEA:12813]
Member: UDP-N-acetylmuramoyl-L-alanine--D-glutamate ligase (EC 6.3.2.9). Genes: murD (BVIRIDIS_31690, A0A0H5B8K4)
  UDP-N-acetyl-alpha-D-muramoyl-L-alanine + D-glutamate + ATP = UDP-N-acetyl-alpha-D-muramoyl-L-alanyl-D-glutamate + ADP + phosphate + H(+) [RHEA:16429]
Member: UDP-N-acetylglucosamine 1-carboxyvinyltransferase (EC 2.5.1.7). Genes: murA (BVIRIDIS_01820, A0A0S4PY05)
  phosphoenolpyruvate + UDP-N-acetyl-alpha-D-glucosamine = UDP-N-acetyl-3-O-(1-carboxyvinyl)-alpha-D-glucosamine + phosphate [RHEA:18681]
Member: UDP-N-acetylmuramate--L-alanine ligase (EC 6.3.2.8). Genes: murC (BVIRIDIS_31720, A0A0H5B8J9)
  UDP-N-acetyl-alpha-D-muramate + L-alanine + ATP = UDP-N-acetyl-alpha-D-muramoyl-L-alanine + ADP + phosphate + H(+) [RHEA:23372]
Member: UDP-N-acetylmuramoyl-L-alanyl-D-glutamate--2,6-diaminopimelate ligase (EC 6.3.2.13). Genes: murE_1 (BVIRIDIS_31670, A0A0H5B8K3)
  UDP-N-acetyl-alpha-D-muramoyl-L-alanyl-D-glutamate + meso-2,6-diaminopimelate + ATP = UDP-N-acetyl-alpha-D-muramoyl-L-alanyl-gamma-D-glutamyl-meso-2,6-diaminopimelate + ADP + phosphate + H(+) [RHEA:23676]
Member: peptidoglycan glycosyltransferase (EC 2.4.99.28). Genes: pbpD_1 (BVIRIDIS_33010, A0A0H5BBD0), mrcA_2 (BVIRIDIS_29530, A0A0H5BEG0), mrcA_1 (BVIRIDIS_05540, A0A0H5BNG8), pbpD_3 (BVIRIDIS_20430, A0A0P0J2G1), pbpD_2 (BVIRIDIS_18290, A0A0S4Q2P0)
  [GlcNAc-(1->4)-Mur2Ac(oyl-L-Ala-gamma-D-Glu-L-Lys-D-Ala-D-Ala)](n)-di-trans,octa-cis-undecaprenyl diphosphate + beta-D-GlcNAc-(1->4)-Mur2Ac(oyl-L-Ala-gamma-D-Glu-L-Lys-D-Ala-D-Ala)-di-trans,octa-cis-undecaprenyl diphosphate = [GlcNAc-(1->4)-Mur2Ac(oyl-L-Ala-gamma-D-Glu-L-Lys-D-Ala-D-Ala)](n+1)-di-trans,octa-cis-undecaprenyl diphosphate + di-trans,octa-cis-undecaprenyl diphosphate + H(+) [RHEA:23708]
Member: phospho-N-acetylmuramoyl-pentapeptide-transferase (EC 2.7.8.13). Genes: mraY (BVIRIDIS_31680, A0A0H5BDW1)
  UDP-N-acetyl-alpha-D-muramoyl-L-alanyl-gamma-D-glutamyl-meso-2,6-diaminopimeloyl-D-alanyl-D-alanine + di-trans,octa-cis-undecaprenyl phosphate = di-trans,octa-cis-undecaprenyl diphospho-N-acetyl-alpha-D-muramoyl-L-alanyl-D-glutamyl-meso-2,6-diaminopimeloyl-D-alanyl-D-alanine + UMP [RHEA:28386]
Member: undecaprenyldiphospho-muramoylpentapeptide beta-N-acetylglucosaminyltransferase (EC 2.4.1.227). Genes: murG (BVIRIDIS_31710, A0A0H5BP02)
  di-trans,octa-cis-undecaprenyl diphospho-N-acetyl-alpha-D-muramoyl-L-alanyl-D-glutamyl-meso-2,6-diaminopimeloyl-D-alanyl-D-alanine + UDP-N-acetyl-alpha-D-glucosamine = di-trans,octa-cis-undecaprenyl diphospho-[N-acetyl-alpha-D-glucosaminyl-(1->4)]-N-acetyl-alpha-D-muramoyl-L-alanyl-D-glutamyl-meso-2,6-diaminopimeloyl-D-alanyl-D-alanine + UDP + H(+) [RHEA:31227]
Other members. Genes: murJ_1 (BVIRIDIS_03770, A0A0H5B724), ynhG_1 (BVIRIDIS_02210, A0A0H5B7J2), erfK_4 (BVIRIDIS_29880, A0A0H5B920), erfK_3 (BVIRIDIS_29070, A0A0H5B985), BVIRIDIS_28630 (A0A0H5B9E8), erfK_1 (BVIRIDIS_16140, A0A0H5BD41), dacA_1 (BVIRIDIS_10750, A0A0H5BER1), ybiS_2 (BVIRIDIS_13480, A0A0H5BH39), murJ_2 (BVIRIDIS_29770, A0A0H5BP38), erfK_2 (BVIRIDIS_19600, A0A0P0IT39), ybiS_1 (BVIRIDIS_32180, A0A0P0J4F3), BVIRIDIS_27530 (A0A0P0JP06), BVIRIDIS_02690 (A0A0S4PYJ4), BVIRIDIS_24310 (A0A0S4Q4E8)
